Protein homeostasis > ubiquitin-proteasome system > membrane-associated protein degradation > ER-associated protein degradation (ERAD) > delivery to proteasome
Triticum turgidum, MapMan bin assignment (PLAZA 5.0)

Identifier: 19.2.4.2.4
Parent bin: Protein homeostasis > ubiquitin-proteasome system > membrane-associated protein degradation > ER-associated protein degradation (ERAD)
Child terms with annotated genes: Protein homeostasis > ubiquitin-proteasome system > membrane-associated protein degradation > ER-associated protein degradation (ERAD) > delivery to proteasome > ubiquitin shuttling factor (RAD23) (5); Protein homeostasis > ubiquitin-proteasome system > membrane-associated protein degradation > ER-associated protein degradation (ERAD) > delivery to proteasome > ubiquitin shuttling factor (DDI1) (2); Protein homeostasis > ubiquitin-proteasome system > membrane-associated protein degradation > ER-associated protein degradation (ERAD) > delivery to proteasome > ubiquitin shuttling factor (DSK2) (4)

Protein homeostasis > ubiquitin-proteasome system > membrane-associated protein degradation > ER-associated protein degradation (ERAD) > delivery to proteasome > ubiquitin shuttling factor (RAD23) (5):
TRITD7Av1G071110, TRITD5Bv1G124970, TRITD7Bv1G047210, TRITD6Bv1G065780, TRITD6Av1G054190

Protein homeostasis > ubiquitin-proteasome system > membrane-associated protein degradation > ER-associated protein degradation (ERAD) > delivery to proteasome > ubiquitin shuttling factor (DDI1) (2):
TRITD6Bv1G071750, TRITD6Av1G064690

Protein homeostasis > ubiquitin-proteasome system > membrane-associated protein degradation > ER-associated protein degradation (ERAD) > delivery to proteasome > ubiquitin shuttling factor (DSK2) (4):
TRITD1Av1G132620, TRITD1Bv1G127150, TRITD4Bv1G185240, TRITD5Av1G239730
